Biotin biosynthesis in Thermoflavifilum aggregans

Class: Cofactor biosynthesis. Proteins placed by automatic annotation (unreviewed entries).

Sub-pathway: 7,8-diaminononanoate from 8-amino-7-oxononanoate (SAM route)
Step 1 of 1: adenosylmethionine--8-amino-7-oxononanoate transaminase (EC 2.6.1.62). Genes: bioA (BXY57_0988, A0A2M9CU09)
  (8S)-8-amino-7-oxononanoate + S-adenosyl-L-methionine = S-adenosyl-4-methylsulfanyl-2-oxobutanoate + (7R,8S)-7,8-diammoniononanoate [RHEA:16861]

Sub-pathway: biotin from 7,8-diaminononanoate
Step 1 of 2: dethiobiotin synthase (EC 6.3.3.3). Genes: bioD (BXY57_1840, A0A2M9CWE9)
  (7R,8S)-7,8-diammoniononanoate + CO2 + ATP = (4R,5S)-dethiobiotin + ADP + phosphate + 3 H(+) [RHEA:15805]
Step 2 of 2: biotin synthase (EC 2.8.1.6). Genes: bioB (BXY57_1399, A0A2M9CV94)
  (4R,5S)-dethiobiotin + (sulfur carrier)-SH + 2 reduced [2Fe-2S]-[ferredoxin] + 2 S-adenosyl-L-methionine = (sulfur carrier)-H + biotin + 2 5'-deoxyadenosine + 2 L-methionine + 2 oxidized [2Fe-2S]-[ferredoxin] [RHEA:22060]
